Folate Metabolism in Ferriphaselus amnicola OYT1
Subsystem of EMBL GEMs Ferriphaselus amnicola OYT1, a genome-scale metabolic model of Ferriphaselus amnicola OYT1. It holds 11 reactions and 12 genes.
The model file names no subsystems; reactions are grouped by the subsystem or pathway that their identifiers have in BiGG, VMH, KEGG or MetaCyc, so a group may be only a fragment of its pathway.

1. Dihydrofolate reductase
   7,8-Dihydrofolate + NADP+ <=> NADPH + Folate  (cytosol)
   Genes: WP_062626008.1

2. Glycolaldehyde dehydrogenase, EC 1.2.1.21
   Glycolaldehyde + H2O + NAD+ => Glycolate + 2 H+ + NADH  (cytosol)

3. 2-amino-4-hydroxy-6-hydroxymethyldihydropteridine diphosphokinase
   ATP + 2 Amino 4 hydroxy 6 hydroxymethyl 7 8 dihydropteridine => AMP + H+ + 2 Amino 4 hydroxy 6 hydroxymethyl 7 8 dihydropteridine diphosphate  (cytosol)
   Genes: WP_062626279.1

4. Dihydropteroate synthase, EC 2.5.1.15
   4-Aminobenzoate + 2 Amino 4 hydroxy 6 hydroxymethyl 7 8 dihydropteridine diphosphate => Dihydropteroate + Diphosphate  (cytosol)
   Genes: WP_062625967.1

5. 5 formethyltetrahydrofolate cyclo ligase, EC 6.3.3.2
   5-Formyltetrahydrofolate + ATP => ADP + 5,10-Methenyltetrahydrofolate + Phosphate  (cytosol)
   Genes: WP_062626549.1

6. Methenyltetrahydrofolate cyclohydrolase, EC 3.5.4.9
   H2O + 5,10-Methenyltetrahydrofolate <=> 10-Formyltetrahydrofolate + H+  (cytosol)
   Genes: WP_062627663.1

7. Formyltetrahydrofolate deformylase, EC 3.5.1.10
   10-Formyltetrahydrofolate + H2O => Formate + H+ + 5,6,7,8-Tetrahydrofolate  (cytosol)
   Genes: WP_088178229.1

8. Glycine Cleavage System, EC 2.1.2.10
   Glycine + NAD+ + 5,6,7,8-Tetrahydrofolate => CO2 + 5,10-Methylenetetrahydrofolate + NADH + Ammonium  (cytosol)
   Genes: WP_062626623.1 and WP_062627267.1 and WP_062627268.1 and WP_062627269.1

9. Methylenetetrahydrofolate dehydrogenase (NADP), EC 1.5.1.5
   5,10-Methylenetetrahydrofolate + NADP+ <=> 5,10-Methenyltetrahydrofolate + NADPH  (cytosol)
   Genes: WP_062627663.1

10. Tetrahydrofolate aminomethyltransferase, EC 2.1.2.10
   H2O + 5,10-Methenyltetrahydrofolate => 5-Formyltetrahydrofolate + H+  (cytosol)
   Genes: WP_062625916.1

11. 5 10 methylenetetrahydrofolatereductase  NADPH, EC 1.5.1.20
   2 H+ + 5,10-Methylenetetrahydrofolate + NADPH => 5-Methyltetrahydrofolate + NADP+  (cytosol)
   Genes: WP_062626447.1

Genes: WP_062626008.1, WP_062625967.1, WP_062626549.1, WP_088178229.1, WP_062626623.1, WP_062627267.1, WP_062627268.1, WP_062627269.1, WP_062626279.1, WP_062627663.1, WP_062626447.1, WP_062625916.1